Glutamate metabolism in Sulfurimonas gotlandica GD1
Subsystem of EMBL GEMs Sulfurimonas gotlandica GD1, a genome-scale metabolic model of Sulfurimonas gotlandica GD1. It holds 6 reactions and 11 genes.
The model file names no subsystems; reactions are grouped by the subsystem or pathway that their identifiers have in BiGG, VMH, KEGG or MetaCyc, so a group may be only a fragment of its pathway.

1. Glutamine synthetase (GLNS), EC 6.3.1.2
   ATP + L-Glutamate + Ammonium => ADP + L-Glutamine + H+ + Phosphate  (cytosol)
   Genes: WP_008336778.1

2. Glutaminase (GLUN), EC 6.3.5.5
   L-Glutamine + H2O => L-Glutamate + Ammonium  (cytosol)
   Genes: WP_008336225.1 or WP_008340078.1

3. Glutamate Decarboxylase (GLUDC), EC 4.1.1.15
   L-Glutamate + H+ => 4-Aminobutanoate + CO2  (cytosol)
   Genes: WP_008337546.1

4. Glutamate dehydrogenase  NAD (GLUDxi), EC 1.4.1.4
   L-Glutamate + H2O + Nicotinamide adenine dinucleotide => 2-Oxoglutarate + H+ + Nicotinamide adenine dinucleotide - reduced + Ammonium  (cytosol)
   Genes: WP_008337701.1

5. Glutamate dehydrogenase (NADP) (GLUDy), EC 1.4.1.4
   L-Glutamate + H2O + Nicotinamide adenine dinucleotide phosphate <=> 2-Oxoglutarate + H+ + Nicotinamide adenine dinucleotide phosphate - reduced + Ammonium  (cytosol)
   Genes: WP_008337785.1

6. Glutamate synthase (NADPH) (GLUSy), EC 1.4.1.13
   2-Oxoglutarate + L-Glutamine + H+ + Nicotinamide adenine dinucleotide phosphate - reduced => 2 L-Glutamate + Nicotinamide adenine dinucleotide phosphate  (cytosol)
   Genes: (WP_008337344.1 and WP_008337401.1) or (WP_008337401.1 and WP_008337448.1) or (WP_008339932.1 and WP_008339973.1)

Genes: WP_008336778.1, WP_008337546.1, WP_008337701.1, WP_008337785.1, WP_008336225.1, WP_008340078.1, WP_008337344.1, WP_008337401.1, WP_008337448.1, WP_008339932.1, WP_008339973.1